Aminoacyl-tRNA biosynthesis in Serratia plymuthica (strain AS9)
Subsystem of Path2Models BMID000000141163, a genome-scale metabolic model of Serratia plymuthica (strain AS9). It holds 25 reactions and 28 genes.
The model assigns no subsystems; reactions are grouped by the KEGG pathway of their KEGG reaction, so a group may be only a fragment of its pathway. Arrows are two-way because the pipeline did not curate directions.

1. selenophosphate:L-seryl-tRNASec selenium transferase (MNXR55909_i), EC 2.9.1.1
   H(+) + phosphate + L-selenocysteinyl-tRNA(Sec) ⇌ selenophosphate + L-seryl-tRNA(Sec)  (intracellular)
   Genes: selA [SerAS9_0048] or SERAS9_RS22380 [SerAS9_4480]
   KEGG R08219

2. L-serine:tRNASec ligase (AMP-forming) (MNXR60695_i), EC 6.1.1.11
   H(+) + ATP + L-serine + tRNA(Sec) ⇌ diphosphate(3-) + AMP + L-seryl-tRNA(Sec)  (intracellular)
   Genes: serS [SerAS9_1667]
   KEGG R08218

3. L-glutamate:tRNA(Glu) ligase (AMP-forming) (MNXR48752_i), EC 6.1.1.17, 6.1.1.24
   ATP + L-glutamate + tRNA(Glu) ⇌ diphosphate(3-) + AMP + L-glutamyl-tRNA(Glu)  (intracellular)
   Genes: gltX [SerAS9_3610]
   KEGG R05578

4. Glu-tRNA(Gln):L-glutamine amido-ligase(ADP-forming) (MNXR59559_i), EC 6.3.5.7
   H2O + ATP + L-glutamine zwitterion + L-glutamyl-tRNA(Glu) ⇌ 2 H(+) + ADP + L-glutamate + Gln-tRNA(Gln) + phosphate  (intracellular)
   Genes: SERAS9_RS04370 [SerAS9_0851] or SERAS9_RS20545 [SerAS9_4112]
   KEGG R03905

5. L-Glutamine:tRNA(Gln) ligase (AMP-forming) (MNXR35885_i), EC 6.1.1.18
   H(+) + diphosphate(3-) + AMP + Gln-tRNA(Gln) ⇌ ATP + L-glutamine zwitterion + tRNA(Gln)  (intracellular)
   Genes: glnS [SerAS9_1201]
   KEGG R03652

6. Asp-tRNA(Asn):L-glutamine amido-ligase (ADP-forming) (MNXR36000_i), EC 6.3.5.6
   H2O + ATP + L-glutamine zwitterion + L-aspartyl-tRNA(Asn) ⇌ 2 H(+) + ADP + L-glutamate + Asn-tRNA(Asn) + phosphate  (intracellular)
   Genes: SERAS9_RS04370 [SerAS9_0851] or SERAS9_RS20545 [SerAS9_4112]
   KEGG R04212

7. L-Asparagine:tRNA(Asn) ligase (AMP-forming) (MNXR48605_i), EC 6.1.1.22
   H(+) + diphosphate(3-) + AMP + Asn-tRNA(Asn) ⇌ L-asparagine zwitterion + ATP + tRNA(Asn)  (intracellular)
   Genes: asnS [SerAS9_1702]
   KEGG R03648

8. L-Isoleucine:tRNA(Ile) ligase (AMP-forming) (MNXR48610_i), EC 6.1.1.5
   H(+) + diphosphate(3-) + AMP + L-isoleucyl-tRNA(Ile) ⇌ L-isoleucine zwitterion + ATP + tRNA(Ile)  (intracellular)
   Genes: ileS [SerAS9_0638]
   KEGG R03656

9. L-Histidine:tRNA(His) ligase (AMP-forming) (MNXR48609_i), EC 6.1.1.21
   H(+) + diphosphate(3-) + AMP + L-histidyl-tRNA(His) ⇌ L-histidine zwitterion + ATP + tRNA(His)  (intracellular)
   Genes: hisS [SerAS9_3812]
   KEGG R03655

10. L-Phenylalanine:tRNA(Ala) ligase (AMP-forming) (MNXR48614_i), EC 6.1.1.20
   H(+) + diphosphate(3-) + AMP + L-phenylalanyl-tRNA(Phe) ⇌ ATP + tRNA(Phe) + L-phenylalanine  (intracellular)
   Genes: pheS [SerAS9_2088] or pheT [SerAS9_2089]
   KEGG R03660

11. L-Arginine:tRNA(Arg) ligase (AMP-forming) (MNXR48603_i), EC 6.1.1.19
   2 H(+) + diphosphate(3-) + AMP + Arg-tRNA(Arg) ⇌ ATP + L-argininium(1+) + tRNA(Arg)  (intracellular)
   Genes: argS [SerAS9_2886]
   KEGG R03646

12. L-Cysteine:tRNA(Cys) ligase (AMP-forming) (MNXR55176_i), EC 6.1.1.16
   H(+) + ATP + L-cysteine zwitterion + tRNA(Cys) ⇌ diphosphate(3-) + AMP + L-cysteinyl-tRNA(Cys)  (intracellular)
   Genes: cysS [SerAS9_1095]
   KEGG R03650

13. glycine:tRNA(Gly) ligase (AMP-forming) (MNXR48608_i), EC 6.1.1.14
   H(+) + diphosphate(3-) + AMP + glycyl-tRNA(Gly) ⇌ glycine + ATP + tRNA(Gly)  (intracellular)
   Genes: glyQ [SerAS9_0027] or glyS [SerAS9_0028]
   KEGG R03654

14. L-Aspartate:tRNA(Asp) ligase (AMP-forming) (MNXR55086_i), EC 6.1.1.12, 6.1.1.23
   ATP + L-aspartate(1-) + tRNA(Asp) ⇌ diphosphate(3-) + AMP + L-aspartyl-tRNA(Asn)  (intracellular)
   Genes: aspS [SerAS9_2874]
   KEGG R05577

15. L-Serine:tRNA(Ser) ligase (AMP-forming) (MNXR48615_i), EC 6.1.1.11
   H(+) + diphosphate(3-) + AMP + L-seryl-tRNA(Ser) ⇌ ATP + L-serine + tRNA(Ser)  (intracellular)
   Genes: serS [SerAS9_1667]
   KEGG R03662

16. L-Methionine:tRNAMet ligase (AMP-forming) (MNXR48613_i), EC 6.1.1.10
   H(+) + diphosphate(3-) + AMP + Met-tRNA(Met) ⇌ ATP + L-methionine zwitterion + tRNA(Met)  (intracellular)
   Genes: metG [SerAS9_1542]
   KEGG R03659

17. L-Valine:tRNAVal ligase (AMP-forming) (MNXR50045_i), EC 6.1.1.9
   H(+) + diphosphate(3-) + AMP + L-valyl-tRNA(Val) ⇌ L-valine zwitterion + ATP + tRNA(Val)  (intracellular)
   Genes: SERAS9_RS02535 [SerAS9_0494]
   KEGG R03665

18. L-Alanine:tRNA(Ala) ligase (AMP-forming) (MNXR39686_i), EC 6.1.1.7
   H(+) + diphosphate(3-) + AMP + Ala-tRNA(Ala) ⇌ ATP + L-alanine zwitterion + tRNA(Ala)  (intracellular)
   Genes: alaS [SerAS9_0767]
   KEGG R03038

19. L-Lysine:tRNALys ligase (AMP-forming) (MNXR55679_i), EC 6.1.1.6
   H(+) + ATP + L-lysinium(1+) + MNXM95609 ⇌ diphosphate(3-) + AMP + L-lysyl-tRNA(Lys)  (intracellular)
   Genes: epmA [SerAS9_0359] or lysS [SerAS9_4096]
   KEGG R03658

20. L-Leucine:tRNA(Leu) ligase (AMP-forming) (MNXR48611_i), EC 6.1.1.4
   H(+) + diphosphate(3-) + AMP + Leu-tRNA(Leu) ⇌ L-leucine zwitterion + ATP + tRNA(Leu)  (intracellular)
   Genes: leuS [SerAS9_1179]
   KEGG R03657

21. L-Threonine:tRNA(Thr) ligase (AMP-forming) (MNXR48616_i), EC 6.1.1.3
   H(+) + diphosphate(3-) + AMP + L-threonyl-tRNA(Thr) ⇌ L-threonine zwitterion + ATP + tRNA(Thr)  (intracellular)
   Genes: thrS [SerAS9_2084]
   KEGG R03663

22. L-Tryptophan -tRNA(Trp) ligase (AMP-forming) (MNXR48617_i), EC 6.1.1.2
   H(+) + diphosphate(3-) + AMP + L-tryptophyl-tRNA(Trp) ⇌ ATP + tRNA(Trp) + L-tryptophan zwitterion  (intracellular)
   Genes: trpS [SerAS9_4691]
   KEGG R03664

23. L-Tyrosine:tRNA(Tyr) ligase (AMP-forming) (MNXR39679_i), EC 6.1.1.1
   H(+) + diphosphate(3-) + AMP + L-tyrosyl-tRNA(Tyr) ⇌ ATP + L-tyrosine zwitterion + tRNA(Tyr)  (intracellular)
   Genes: tyrS [SerAS9_2160]
   KEGG R02918

24. L-proline:tRNA(Pro) ligase (AMP-forming) (MNXR39691_i), EC 6.1.1.15
   H(+) + diphosphate(3-) + AMP + L-prolyl-tRNA(Pro) ⇌ L-proline + ATP + tRNA(Pro)  (intracellular)
   Genes: proS [SerAS9_3952]
   KEGG R03661

25. 10-Formyltetrahydrofolate:L-methionyl-tRNA N-formyltransferase (MNXR55425_i), EC 2.1.2.9
   (6S)-5,6,7,8-tetrahydrofolate + N-formylmethionyl-tRNA(fMet) ⇌ 10-formyltetrahydrofolate(2-) + Met-tRNA(Met)  (intracellular)
   Genes: fmt [SerAS9_4609]
   KEGG R03940